A KEGG organism pathway
Organism: Mycobacterium liflandii (Prokaryotes > Bacteria > Actinomycetota > Mycobacterium)
Projected from a reference pathway through KEGG orthologs, so not all of it need apply to this organism.

## Reactions
- 2-Oxo-2,3-dihydrofuran-5-acetate => 3-Oxoadipate. 2-Oxo-2,3-dihydrofuran-5-acetate + H2O <=> 3-Oxoadipate (R02991, EC 3.1.1.24). Catalysed by 3-oxoadipate enol-lactonase: MULP_00073.
- 2-Hydroxy-2,4-pentadienoate => 4-Hydroxy-2-oxopentanoate. 2-Hydroxy-2,4-pentadienoate + H2O <=> 4-Hydroxy-2-oxopentanoate (R02601, EC 4.2.1.80). Catalysed by 2-keto-4-pentenoate hydratase: MULP_05275.
- 4-Hydroxy-2-oxopentanoate => Acetaldehyde + Pyruvate. Acetaldehyde + Pyruvate <=> 4-Hydroxy-2-oxopentanoate (R00750, EC 4.1.3.39). Catalysed by 4-hydroxy 2-oxovalerate aldolase: MULP_01624, MULP_05273.
- Acetaldehyde <=> Acetyl-CoA. Acetaldehyde + CoA + NAD+ <=> Acetyl-CoA + NADH + H+ (R00228, EC 1.2.1.10). Catalysed by acetaldehyde dehydrogenase: mhpF (MULP_01623), mhpF_1 (MULP_05274).
- 3-Oxoadipyl-CoA => Succinyl-CoA + Acetyl-CoA. Succinyl-CoA + Acetyl-CoA <=> CoA + 3-Oxoadipyl-CoA (R00829, EC 2.3.1.16). Catalysed by acetyl-CoA acyltransferase: fadA5 (MULP_05285), fadA6_1 (MULP_05303), ltp1_1 (MULP_00127), fadA6_4 (MULP_01485), ltp1 (MULP_02089), fadA6_3 (MULP_04516), fadA6_2 (MULP_04963), MULP_05018.
- 2-Carboxy-2,5-dihydro-5-oxofuran-2-acetate <=> 2-Oxo-2,3-dihydrofuran-5-acetate. 2-Carboxy-2,5-dihydro-5-oxofuran-2-acetate <=> 2-Oxo-2,3-dihydrofuran-5-acetate + CO2 (R03470, EC 4.1.1.44). Catalysed by 4-carboxymuconolactone decarboxylase: MULP_05168.
- Pimeloyl-CoA => 6-Carboxyhex-2-enoyl-CoA. Pimeloyl-CoA + NAD+ <=> 6-Carboxyhex-2-enoyl-CoA + NADH + H+ (R05311, EC 1.3.1.62). Catalysed by pimeloyl-CoA dehydrogenase large subunit: fadE17_1 (MULP_03989); pimeloyl-CoA dehydrogenase small subunit: fadE18_2 (MULP_03990).
- 3-Hydroxypimeloyl-CoA => 3-Oxopimeloyl-CoA. 3-Hydroxypimeloyl-CoA + NAD+ <=> 3-Oxopimeloyl-CoA + NADH + H+ (R05305, EC 1.1.1.35). Catalysed by 3-hydroxyacyl-CoA dehydrogenase / enoyl-CoA hydratase / 3-hydroxybutyryl-CoA epimerase: fadB (MULP_04892).
- 3-Oxopimeloyl-CoA => Glutaryl-CoA. 3-Oxopimeloyl-CoA + CoA <=> Glutaryl-CoA + Acetyl-CoA (R05586, EC 2.3.1.16). Catalysed by acetyl-CoA acyltransferase: fadA5, fadA6_1, ltp1_1, fadA6_4, ltp1, fadA6_3, fadA6_2, MULP_05018.
- Glutaryl-CoA => Crotonoyl-CoA. Glutaryl-CoA + Electron-transferring flavoprotein <=> Crotonoyl-CoA + Reduced electron-transferring flavoprotein + CO2 (R02488, EC 1.3.8.6). Catalysed by glutaryl-CoA dehydrogenase: fadE7 (MULP_00697).
- Crotonoyl-CoA => (S)-3-Hydroxybutanoyl-CoA. (S)-3-Hydroxybutanoyl-CoA <=> Crotonoyl-CoA + H2O (R03026, EC 4.2.1.17). Catalysed by enoyl-CoA hydratase: echA17 (MULP_01816), MULP_03330, echA8 (MULP_04611); 3-hydroxyacyl-CoA dehydrogenase / enoyl-CoA hydratase / 3-hydroxybutyryl-CoA epimerase: fadB.
- (S)-3-Hydroxybutanoyl-CoA => Acetoacetyl-CoA. (S)-3-Hydroxybutanoyl-CoA + NADP+ <=> Acetoacetyl-CoA + NADPH + H+ (R01976, EC 1.1.1.157). Catalysed by 3-hydroxybutyryl-CoA dehydrogenase: fadB2 (MULP_00809), fadB3 (MULP_01490).
- Acetoacetyl-CoA => Acetyl-CoA. 2 Acetyl-CoA <=> CoA + Acetoacetyl-CoA (R00238, EC 2.3.1.16, 2.3.1.9). Catalysed by acetyl-CoA C-acetyltransferase: fadA2 (MULP_00505), MULP_02501, MULP_04197, fadA4 (MULP_04240), fadA3 (MULP_04608), MULP_04762, fadA (MULP_04893), ltp3 (MULP_05256), fadA5, fadA6_1; acetyl-CoA acyltransferase: fadA5, fadA6_1, ltp1_1, fadA6_4, ltp1, fadA6_3, fadA6_2, MULP_05018.

Name of this pathway: Benzoate degradation - Mycobacterium liflandii
KEGG pathway mli00362
Class: Metabolism > Xenobiotics biodegradation and metabolism
